# Lipid metabolism > lipid degradation > fatty acid degradation > peroxisomal long-chain acyl-CoA synthetase (LACS6/7)

Organism: Capsicum annuum
Source: MapMan bin assignment (PLAZA 5.0)

Genes assigned to this bin (2):
- CAN.G1034.44
- CAN.G907.25

Identifier: 5.7.3.1
Parent bin: Lipid metabolism > lipid degradation > fatty acid degradation
